A KEGG organism pathway
Organism: Entamoeba invadens (Eukaryotes > Protists > Amoebozoa > Entamoeba)
Projected from a reference pathway through KEGG orthologs, so not all of it need apply to this organism.

Interactions and regulation (reference wiring, genes placed by orthology)
  EIN_155740 [VAMP3] activates EIN_311750 [STX1B_2_3].
  EIN_486970 [VAMP4] activates EIN_311750 [STX1B_2_3].
  EIN_486970 [VAMP4] activates the complex of EIN_224340 [STX16] + EIN_246990 [VTI1].
  EIN_046660 [YKT6]/EIN_390920 [YKT6] activates the complex of EIN_246990 [VTI1] + EIN_056750 [STX8].

Genes
  EIN_311750: syntaxin-3, putative [K08486]
  EIN_224340: syntaxin-16, putative [K08489]
  EIN_164070: integral membrane protein sed5, putative [K08490]
  EIN_246990: vesicle transport V-snare protein vti1a, putative [K08493]
  EIN_268240: hypothetical protein [K08496]
  EIN_056750: syntaxin, putative [K08501]
  EIN_097080: hypothetical protein [K08506]
  EIN_253190: syntaxin-73, putative [K08506]
  EIN_155740: hypothetical protein [K13505]
  EIN_486970: vesicle-associated membrane protein, putative [K08513]
  EIN_359340: hypothetical protein [K08515]
  EIN_408250: vesicle-associated membrane protein, putative [K08515]
  EIN_492420: vesicle-associated membrane protein, putative [K08515]
  EIN_046660: snare protein ykt6, putative [K08516]
  EIN_390920: hypothetical protein [K08516]

This pathway is SNARE interactions in vesicular transport - Entamoeba invadens.
KEGG pathway eiv04130
Class: Genetic Information Processing > Folding, sorting and degradation
